Vitamin B12 metabolism in Parasutterella excrementihominis YIT 11859
Subsystem of AGORA2 Parasutterella excrementihominis YIT 11859, a genome-scale metabolic model of Parasutterella excrementihominis YIT 11859, version 2.01. It holds 10 reactions and 2 genes.
Reactions are grouped by the subsystem they have in other AGORA2 strains.

- ATP + Cobinamide + proton ⇌ Adenosyl cobinamide + triphosphate(5-) in the cytoplasm. Cobinamide adenyltransferase (EC 2.5.1.17), no gene assigned.
- Adenosyl cobinamide + ATP → Adenosyl cobinamide phosphate + ADP + proton in the cytoplasm. Adenosyl cobinamide kinase (EC 2.7.1.156), no gene assigned.
- Adenosyl cobinamide phosphate + GTP + proton → Adenosine-GDP-cobinamide + Diphosphate in the cytoplasm. Adenosyl cobinamide phosphate guanyltransferase (EC 2.7.1.156), no gene assigned.
- Adenosine-GDP-cobinamide + N1-(alpha-D-ribosyl)-5,6-dimethylbenzimidazole → Adenosylcobalamin + GMP + proton in the cytoplasm. Adenosylcobalamin 5-phosphate synthase (EC 3.1.3.73), no gene assigned.
- 2 S-Adenosyl-L-methionine + Coproporphyrinogen III → 2 Carbon dioxide + 2 5-Deoxyadenosine + 2 L-methionine + Protoporphyrinogen IX in the cytoplasm. Oxygen Independent coproporphyrinogen-III oxidase (EC 1.3.99.22), encoded by g.3277.peg.1638.
- 3 Fumarate + Protoporphyrinogen IX → Protoporphyrin + 3 Succinate in the cytoplasm. protoporphyrinogen oxidase (anaerobic) (EC 1.3.3.4), encoded by g.3277.peg.268.
- N1-(5-Phospho-alpha-D-ribosyl)-5,6-dimethylbenzimidazole + Water → hydrogenphosphate + N1-(alpha-D-ribosyl)-5,6-dimethylbenzimidazole in the cytoplasm. alpha-ribazole 5-phosphate phosphatase (EC 3.1.3.-), no gene assigned.
- 2 S-Adenosyl-L-methionine + Uroporphyrinogen III → 2 S-Adenosyl-L-homocysteine + dihydrosirohydrochlorin + proton in the cytoplasm. uroporphyrinogen methyltransferase (EC 2.1.1.107), no gene assigned.
- dihydrosirohydrochlorin + Nicotinamide adenine dinucleotide → proton + Nicotinamide adenine dinucleotide - reduced + sirohydrochlorin in the cytoplasm. sirohydrochlorin dehydrogenase (NAD) (EC 1.3.1.76, 2.1.1.107), no gene assigned.
- Fe2+ + sirohydrochlorin → 3 proton + Siroheme in the cytoplasm. sirohydrochlorin ferrochelatase (EC 2.1.1.107, 1.3.1.76, 4.99.1.4), no gene assigned.